Organism: Triticum aestivum
Source: MapMan bin assignment (PLAZA 5.0)

Genes assigned to this bin (5):
LOC123091320, LOC123096295, LOC123103664, LOC123111889, LOC123121445

MapMan bin: External stimuli response > pathogen > effector-triggered immunity (ETI) network > EDS1-PAD4/SAG101 signalling heterodimers > component EDS1
Identifier: 26.9.2.4.1
Parent bin: External stimuli response > pathogen > effector-triggered immunity (ETI) network > EDS1-PAD4/SAG101 signalling heterodimers
